A KEGG organism pathway
Organism: Equus asinus (ass) (Eukaryotes > Animals > Mammals > Perissodactyla)
Projected from a reference pathway through KEGG orthologs, so not all of it need apply to this organism.

Interactions and regulation (reference wiring, genes placed by orthology):
- CLTA/CLTB/CLTC binds AP2A1 group (AP2A1, AP2A2, AP2B1, AP2M1, AP2S1).
- RAB3A binds RIMS1.
- STXBP1 binds STX1A group (STX1A, STX1B, STX2, STX3).
- STX1A group binds SNAP25.
- VAMP2 binds STX1A group.
- Calcium cation binds SYT1.
- STX1A group binds VAMP2.

Genes:
- CLTB (106821926): clathrin light chain B isoform X1 [K04645]
- SLC6A4 (106822048): sodium-dependent serotonin transporter [K05037]
- ATP6V0D1 (106822427): V-type proton ATPase subunit d 1 [K02146]
- ATP6V1C1 (106822447): V-type proton ATPase subunit C 1 isoform X1 [K02148]
- SLC6A2 (106822454): sodium-dependent noradrenaline transporter isoform X1 [K05035]
- CACNA1B (106822757): voltage-dependent N-type calcium channel subunit alpha-1B isoform X1 [K04849]
- ATP6V1G3 (106823534): V-type proton ATPase subunit G 3 [K02152]
- AP2A1 (106824141): LOW QUALITY PROTEIN: AP-2 complex subunit alpha-1 [K11824]
- ATP6V1G1 (106824221): V-type proton ATPase subunit G 1 [K02152]
- SLC18A3 (106824263): vesicular acetylcholine transporter [K14636]
- ATP6V0E2 (106824297): V-type proton ATPase subunit e 2 [K02153]
- SLC1A3 (106824759): excitatory amino acid transporter 1 isoform X1 [K05614]
- AP2A2 (106824952): AP-2 complex subunit alpha-2 isoform X1 [K11824]
- RAB3A (106825011): ras-related protein Rab-3A [K07882]
- ATP6V1G2 (106825027): V-type proton ATPase subunit G 2 [K02152]
- CPLX1 (106825439): complexin-1 [K15294]
- SNAP25 (106825827): synaptosomal-associated protein 25 isoform X1 [K18211]
- ATP6V0A1 (106826331): V-type proton ATPase 116 kDa subunit a1 isoform X1 [K02154]
- ATP6V1E2 (106826415): V-type proton ATPase subunit E 2 [K02150]
- CLTA (106826849): clathrin light chain A isoform X1 [K04644]
- SLC17A8 (106827290): vesicular glutamate transporter 3 isoform X1 [K12302]
- ATP6V1D (106827801): V-type proton ATPase subunit D [K02149]
- ATP6V1B1 (106828308): V-type proton ATPase subunit B, kidney isoform [K02147]
- ATP6V1A (106829494): V-type proton ATPase catalytic subunit A [K02145; EC 7.1.2.2]
- ATP6V1H (106829587): V-type proton ATPase subunit H isoform X2 [K02144]
- ATP6V0D2 (106829848): V-type proton ATPase subunit d 2 isoform X1 [K02146]
- UNC13A (106830823): LOW QUALITY PROTEIN: protein unc-13 homolog A [K15293]
- ATP6V1B2 (106831206): V-type proton ATPase subunit B, brain isoform [K02147]
- SLC18A1 (106831222): chromaffin granule amine transporter isoform X1 [K08155]
- SLC1A6 (106831260): excitatory amino acid transporter 4 isoform X1 [K05617]
- CPLX3 (106831269): complexin-3 [K15295]
- SLC17A6 (106831326): vesicular glutamate transporter 2 isoform X1 [K12302]
- SLC6A5 (106831351): LOW QUALITY PROTEIN: sodium- and chloride-dependent glycine transporter 2 [K05038]
- SYT1 (106831501): synaptotagmin-1 isoform X1 [K15290]
- SLC6A12 (106831520): sodium- and chloride-dependent betaine transporter [K05045]
- SLC6A13 (106831521): sodium- and chloride-dependent GABA transporter 2 isoform X2 [K05046]
- STX1B (106831897): syntaxin-1B isoform X1 [K08486]
- SLC1A7 (106833185): excitatory amino acid transporter 5 isoform X1 [K05618]
- DNM3 (106833823): dynamin-3 isoform X1 [K01528; EC 3.6.5.5]
- AP2M1 (106834525): AP-2 complex subunit mu isoform X1 [K11826]
- SLC32A1 (106835078): vesicular inhibitory amino acid transporter [K15015]
- SLC6A11 (106835631): sodium- and chloride-dependent GABA transporter 3 [K05044]
- SLC6A1 (106835632): sodium- and chloride-dependent GABA transporter 1 [K05034]
- SLC6A3 (106835898): sodium-dependent dopamine transporter [K05036]
- ATP6V0C (106836253): V-type proton ATPase 16 kDa proteolipid subunit [K02155]
- 106836254: V-type H+-transporting ATPase 16kDa proteolipid subunit [K02155]
- SLC18A2 (106836377): synaptic vesicular amine transporter [K08155]
- NSF (106836491): LOW QUALITY PROTEIN: vesicle-fusing ATPase [K06027; EC 3.6.4.6]
- STX1A (106837103): syntaxin-1A [K04560]
- UNC13C (106837151): protein unc-13 homolog C [K15293]
- ATP6V0E1 (106837349): V-type proton ATPase subunit e 1 [K02153]
- SLC1A2 (106837486): excitatory amino acid transporter 2 isoform X3 [K05613]
- SLC17A7 (106838291): vesicular glutamate transporter 1 [K12302]
- SLC6A7 (106838494): sodium-dependent proline transporter isoform X1 [K05040]
- ATP6V1E1 (106839440): V-type proton ATPase subunit E 1 [K02150]
- ATP6V1F (106839535): V-type proton ATPase subunit F [K02151]
- CLTC (106841141): clathrin heavy chain 1 isoform X1 [K04646]
- STX2 (106841844): syntaxin-2 isoform X1 [K08486]
- ATP6V0A2 (106842224): V-type proton ATPase 116 kDa subunit a2 [K02154]
- CPLX4 (106842485): complexin-4 [K15295]
- ATP6V0A4 (106842640): V-type proton ATPase 116 kDa subunit a isoform X1 [K02154]
- CPLX2 (106843131): complexin-2 [K15294]
- SLC1A1 (106843615): excitatory amino acid transporter 3 isoform X1 [K05612]
- VAMP2 (106844236): vesicle-associated membrane protein 2 [K13504]
- TCIRG1 (106844252): V-type proton ATPase 116 kDa subunit a3 isoform X1 [K02154]
- CACNA1A (106844288): LOW QUALITY PROTEIN: voltage-dependent P/Q-type calcium channel subunit alpha-1A [K04344]
- STX3 (106844398): syntaxin-3 isoform X3 [K08486]
- AP2B1 (106844649): AP-2 complex subunit beta isoform X1 [K11825]
- AP2S1 (106845139): AP-2 complex subunit sigma [K11827]
- NAPA (106845154): alpha-soluble NSF attachment protein [K15296]
- DNM1 (106845444): dynamin-1 isoform X1 [K01528; EC 3.6.5.5]
- STXBP1 (106845469): syntaxin-binding protein 1 isoform X1 [K15292]
- ATP6V1C2 (106846046): V-type proton ATPase subunit C 2 isoform X1 [K02148]
- DNM2 (106846633): dynamin-2 isoform X1 [K23484; EC 3.6.5.5]
- UNC13B (106846991): protein unc-13 homolog B isoform X6 [K15293]
- SLC6A9 (106847909): sodium- and chloride-dependent glycine transporter 1 isoform X1 [K05038]
- ATP6V0B (106847913): V-type proton ATPase 21 kDa proteolipid subunit [K03661]
- RIMS1 (106848524): LOW QUALITY PROTEIN: regulating synaptic membrane exocytosis protein 1 [K15291]

Compounds on the reference map, across all species:
ATP; L-Glutamate; Glycine; Calcium cation; H+; 4-Aminobutanoate; Histamine; L-Noradrenaline; Serotonin; Acetylcholine; Dopamine; Leu-enkephalin

The pathway described above: Synaptic vesicle cycle - Equus asinus (ass)
KEGG pathway eai04721
Class: Organismal Systems > Nervous system

Communication between neurons is mediated by the release of neurotransmitter from synaptic vesicles (SVs). At the nerve terminal, SVs cycle through repetitive episodes of exocytosis and endocytosis. SVs are filled with neurotransmitters by active transport. The loaded SVs are then docked at a specialized region of the presynaptic plasma membrane known as the active zone, where they undergo a priming reaction. Upon arrival of an action potential, Ca2+ enters through voltage-gated channels and neurotransmitter is released by exocytosis, usually in less than a millisecond. After fusion, the vesicle is retrieved by endocytosis and reloaded for another round of exocytosis.

Related pathways:
- Endocytosis; Glutamatergic synapse; Cholinergic synapse; Serotonergic synapse; GABAergic synapse; Dopaminergic synapse
